AGORA2 Curvibacter gracilis ATCC BAA 807: Glutathione metabolism
Organism: Curvibacter gracilis ATCC BAA 807
7 reactions and 12 genes.

- L-3-Cyanoalanine + L-glutamate + proton ⇌ gamma-Glutamyl-beta-cyanoalanine + Water in the cytosol. (5-Glutamyl)-peptide:amino-acid 5-glutamyltransferase (EC 2.3.2.2), encoded by L880_RS0123765 or L880_RS0117455 or L880_RS0115355. MetaNetX MNXR74185.
- L-3-Cyanoalanine + L-glutamate + 2 proton → gamma-Glutamyl-3-aminopropiononitrile + Carbon dioxide + Water in the cytosol. (5-Glutamyl)-peptide:amino-acid 5-glutamyltransferase (EC 2.3.2.2), encoded by L880_RS0117455 or L880_RS0115355 or L880_RS0123765. MetaNetX MNXR79647.
- L-cysteinylglycine + Water → L-cysteine + Glycine in the cytosol. Alanyl Aminopeptidase (Cys-Gly) (EC 3.4.11.1, 3.4.11.2, 3.4.11.23, 3.4.13.-, 3.4.13.18), encoded by (L880_RS0103730 or L880_RS0107805) or L880_RS0108285 or L880_RS0111900 or L880_RS0113400 or L880_RS0113400. Rhea 28786; KEGG R00899; MetaNetX MNXR95828.
- ATP + L-cysteine + L-glutamate → ADP + gamma-L-Glutamyl-L-cysteine + proton + hydrogenphosphate in the cytosol. Gamma-Glutamylcysteine Synthetase (EC 6.3.2.2), encoded by L880_RS0110035. Rhea 13288; KEGG R00894; MetaNetX MNXR100074.
- ATP + gamma-L-Glutamyl-L-cysteine + Glycine → ADP + Reduced glutathione + proton + hydrogenphosphate in the cytosol. Glutathione Synthetase (EC 6.3.2.3), encoded by L880_RS0123910. Rhea 13560; KEGG R00497; MetaNetX MNXR100450.
- 2 Reduced glutathione + Hydrogen peroxide → Oxidized glutathione + 2 Water in the cytosol. Glutathione Peroxidase (EC 1.11.1.9), encoded by L880_RS0106560 or L880_RS0104800. MetaNetX MNXR2828.
- L-cysteinylglycine + L-glutamate → Reduced glutathione + Water in the cytosol. Gamma-glutamyltransferase (EC 2.3.2.2), encoded by L880_RS0123765 or L880_RS0117455 or L880_RS0115355. MetaNetX MNXR31648.

Genes: L880_RS0123765, L880_RS0117455, L880_RS0115355, L880_RS0103730, L880_RS0107805, L880_RS0108285, L880_RS0111900, L880_RS0113400, L880_RS0110035, L880_RS0106560, L880_RS0104800, L880_RS0123910